Cationic antimicrobial peptide (CAMP) resistance - Deinococcus grandis
KEGG pathway dga01503
Organism: Deinococcus grandis (Prokaryotes > Bacteria > Deinococcota > Deinococcus)
The steps and any description are KEGG's general ones. This genome's genes are matched to them by orthology.
Class: Human Diseases > Drug resistance: antimicrobial

Cationic antimicrobial peptides (CAMPs) play an important role in host defense against microbial infection and are key components of the innate immune response. These are found among all classes of life ranging from prokaryotes to humans. In addition to the natural peptides, thousands of synthetic variants have been produced. CAMPs weaken the integrity of the bacterial inner and outer membranes and subsequently kill bacterial cells. On the other hand, bacteria have developed a number of mechanisms against CAMPs. These resistance mechanisms include decreased affinity to CAMPs by substitution of anionic cell surface constituents with cationic molecules; biosynthesis and crosslinking of cell envelope components; external trapping mechanisms that bind or neutralize the CAMPs by direct secretion of proteins, or the release of CAMPs binding molecules from the host cell surface; membrane efflux pumps; and production of peptidases.

[Interactions and regulation (reference wiring, genes placed by orthology)]
- DEGR_33290 [acrA] binds DEGR_33280 [acrB].
- The complex of DEGR_33290 [acrA] + DEGR_33280 [acrB] binds DEGR_08390 [tolC]/DEGR_33310 [tolC].

[Genes]
- DEGR_01800: N-acetylmuramoyl-L-alanine amidase [K01448; EC 3.5.1.28]
- DEGR_06850: hypothetical protein [K01448; EC 3.5.1.28]
- DEGR_16430: N-acetylmuramoyl-L-alanine amidase [K01448; EC 3.5.1.28]
- DEGR_00640: serine protease [K04771; EC 3.4.21.107]
- DEGR_27750: serine protease [K04771; EC 3.4.21.107]
- DEGR_33290: hypothetical protein [K03585]
- DEGR_33280: multidrug transporter [K18138]
- DEGR_08390: hypothetical protein [K12340]
- DEGR_33310: hypothetical protein [K12340]
